16bestgem Undaria pinnatifida: pyridoxal 5'-phosphate salvage I
Organism: Undaria pinnatifida
6 reactions and 7 genes.

- ATP + pyridoxine → H+ + ADP + pyridoxine 5'-phosphate in the cytosol. ATP:pyridoxal 5'-phosphotransferase, encoded by UNPIN0054CG0350.
- dioxygen + pyridoxine 5'-phosphate → hydrogen peroxide + pyridoxal 5'-phosphate in the cytosol. Pyridoxine 5-phosphate:oxygen oxidoreductase (deaminating), encoded by (UNPIN0008CG0770) or (UNPIN0004CG0770) or (UNPIN0114CG0200) or (UNPIN0518CG0030).
- ATP + pyridoxamine → H+ + ADP + pyridoxamine 5'-phosphate in the cytosol. ATP:pyridoxal 5'-phosphotransferase, encoded by UNPIN0054CG0350.
- dioxygen + H2O + pyridoxamine 5'-phosphate → pyridoxal 5'-phosphate + ammonium + hydrogen peroxide in the cytosol. Pyridoxamine-5'-phosphate:oxygen oxidoreductase (deaminating), encoded by (UNPIN0008CG0770) or (UNPIN0004CG0770) or (UNPIN0114CG0200) or (UNPIN0518CG0030).
- NADP+ + pyridoxine ⇌ H+ + NADPH + pyridoxal in the cytosol. Pyridoxine:NADP+ 4-oxidoreductase, encoded by (UNPIN0004CG0530) or (UNPIN0009CG0140).
- pyridoxal + ATP → pyridoxal 5'-phosphate + H+ + ADP in the cytosol. ATP:pyridoxal 5'-phosphotransferase, encoded by UNPIN0054CG0350.